Sterol biosynthesis in Gossypium trilobum

Class: Steroid biosynthesis. Proteins placed by automatic annotation (unreviewed entries).

Other members. Genes: Gotri_010310 (A0A7J9EQ03)
